Pathway: O-Antigen nucleotide sugar biosynthesis - Halioglobus maricola
KEGG pathway halc00541
Organism: Halioglobus maricola (Prokaryotes > Bacteria > other Gammaproteobacteria > Halioglobus)
The steps and any description are KEGG's general ones. This genome's genes are matched to them by orthology.
Class: Metabolism > Glycan biosynthesis and metabolism

CMP-KDO biosynthesis, ribulose-5P => CMP-KDO (module M00063, complete in this genome):
Step 1: D-Ribulose 5-phosphate <=> D-Arabinose 5-phosphate. D-Arabinose 5-phosphate <=> D-Ribulose 5-phosphate (R01530, EC 5.3.1.13). Catalysed by arabinose-5-phosphate isomerase: EY643_04450.
Step 2: D-Arabinose 5-phosphate => 3-Deoxy-D-manno-octulosonate 8-phosphate. 3-Deoxy-D-manno-octulosonate 8-phosphate + Orthophosphate <=> Phosphoenolpyruvate + D-Arabinose 5-phosphate + H2O (R03254, EC 2.5.1.55). Catalysed by 2-dehydro-3-deoxyphosphooctonate aldolase (KDO 8-P synthase): kdsA (EY643_07580).
Step 3: 3-Deoxy-D-manno-octulosonate 8-phosphate => 3-Deoxy-D-manno-octulosonate. 3-Deoxy-D-manno-octulosonate 8-phosphate + H2O <=> 3-Deoxy-D-manno-octulosonate + Orthophosphate (R03350, EC 3.1.3.45). Catalysed by 3-deoxy-D-manno-octulosonate 8-phosphate phosphatase (KDO 8-P phosphatase): EY643_04445.
Step 4: 3-Deoxy-D-manno-octulosonate => CMP-3-deoxy-D-manno-octulosonate. CTP + 3-Deoxy-D-manno-octulosonate <=> Diphosphate + CMP-3-deoxy-D-manno-octulosonate (R03351, EC 2.7.7.38). Catalysed by 3-deoxy-manno-octulosonate cytidylyltransferase (CMP-KDO synthetase): EY643_10895.

dTDP-L-Rha biosynthesis, Glc-1P => dTDP-L-Rha (module M00793, complete in this genome):
Step 1: D-Glucose 1-phosphate => dTDP-glucose. dTTP + D-Glucose 1-phosphate <=> Diphosphate + dTDP-glucose (R02328, EC 2.7.7.24). Catalysed by glucose-1-phosphate thymidylyltransferase: rfbA (EY643_00355).
Step 2: dTDP-glucose => dTDP-4-oxo-6-deoxy-D-glucose. dTDP-glucose <=> dTDP-4-oxo-6-deoxy-D-glucose + H2O (R06513, EC 4.2.1.46). Catalysed by dTDP-glucose 4,6-dehydratase: rfbB (EY643_00345).
Step 3: dTDP-4-oxo-6-deoxy-D-glucose <=> dTDP-4-dehydro-beta-L-rhamnose (R06514, EC 5.1.3.13). Catalysed by dTDP-4-dehydrorhamnose 3,5-epimerase: rfbC (EY643_00350), EY643_00975.
Step 4: dTDP-4-dehydro-beta-L-rhamnose => dTDP-L-rhamnose. dTDP-L-rhamnose + NADP+ <=> dTDP-4-dehydro-beta-L-rhamnose + NADPH + H+ (R02777, EC 1.1.1.133). Catalysed by dTDP-4-dehydrorhamnose reductase: rfbD (EY643_00340), EY643_15770.

GDP-L-Fuc biosynthesis, GDP-Man => GDP-L-Fuc (module M01016, complete in this genome):
Step 1: GDP-mannose => GDP-4-dehydro-6-deoxy-D-mannose. GDP-mannose <=> GDP-4-dehydro-6-deoxy-D-mannose + H2O (R00888, EC 4.2.1.47). Catalysed by GDPmannose 4,6-dehydratase: gmd (EY643_02615).
Step 2: GDP-4-dehydro-6-deoxy-D-mannose => GDP-L-fucose. GDP-L-fucose + NADP+ <=> GDP-4-dehydro-6-deoxy-D-mannose + NADPH + H+ (R05692, EC 1.1.1.271). Catalysed by GDP-L-fucose synthase: EY643_02620.

UDP-ManNAcA biosynthesis, UDP-GlcNAc => UDP-ManNAcA (module M01014, complete in this genome):
Step 1: UDP-N-acetyl-alpha-D-glucosamine <=> UDP-N-acetyl-D-mannosamine (R00420, EC 5.1.3.14). Catalysed by UDP-N-acetylglucosamine 2-epimerase (non-hydrolysing): EY643_02550.
Step 2: UDP-N-acetyl-D-mannosamine => UDP-N-acetyl-D-mannosaminouronate. UDP-N-acetyl-D-mannosamine + 2 NAD+ + H2O <=> UDP-N-acetyl-D-mannosaminouronate + 2 NADH + 2 H+ (R03317, EC 1.1.1.336). Catalysed by UDP-N-acetyl-D-mannosaminuronic acid dehydrogenase: EY643_02545.

ADP-LDmanHep biosynthesis, sedoheptulose-7P => ADP-LDmanHep (module M00064, partly present):
Step 1: Sedoheptulose 7-phosphate <=> D-glycero-beta-D-manno-Heptose 7-phosphate (R05645, EC 5.3.1.28). Catalysed by D-sedoheptulose 7-phosphate isomerase: EY643_04540.
Step 2: D-glycero-beta-D-manno-Heptose 7-phosphate => D-glycero-beta-D-manno-Heptose 1,7-bisphosphate. ATP + D-glycero-beta-D-manno-Heptose 7-phosphate <=> ADP + D-glycero-beta-D-manno-Heptose 1,7-bisphosphate (R05646, EC 2.7.1.167). Catalysed by D-beta-D-heptose 7-phosphate kinase / D-beta-D-heptose 1-phosphate adenosyltransferase: hldE (EY643_00380).
Step 3: D-glycero-beta-D-manno-Heptose 1,7-bisphosphate => D-glycero-beta-D-manno-Heptose 1-phosphate. D-glycero-beta-D-manno-Heptose 1,7-bisphosphate + H2O <=> D-glycero-beta-D-manno-Heptose 1-phosphate + Orthophosphate (R05647, EC 3.1.3.82). Catalysed by D-glycero-D-manno-heptose 1,7-bisphosphate phosphatase: gmhB (EY643_00045).
Step 4: D-glycero-beta-D-manno-Heptose 1-phosphate => ADP-D-glycero-beta-D-manno-heptose. ATP + D-glycero-beta-D-manno-Heptose 1-phosphate <=> Diphosphate + ADP-D-glycero-beta-D-manno-heptose (R05644, EC 2.7.7.70). Catalysed by D-beta-D-heptose 7-phosphate kinase / D-beta-D-heptose 1-phosphate adenosyltransferase: hldE.
Step 5: ADP-D-glycero-beta-D-manno-heptose => ADP-L-glycero-beta-D-manno-heptose. Reaction R05176. No gene is listed for this step.

GDP-DDmanHep biosynthesis, sedoheptulose-7P => GDP-DDmanHep (module M01028, partly present):
Step 1: Sedoheptulose 7-phosphate <=> D-glycero-alpha-D-manno-Heptose 7-phosphate (R09769, EC 5.3.1.28). Catalysed by D-sedoheptulose 7-phosphate isomerase: EY643_04540.
Step 2: D-glycero-alpha-D-manno-Heptose 7-phosphate => D-glycero-alpha-D-manno-Heptose 1,7-bisphosphate. Reaction R09770. No gene is listed for this step.
Step 3: D-glycero-alpha-D-manno-Heptose 1,7-bisphosphate => D-glycero-alpha-D-manno-Heptose 1-phosphate. D-glycero-alpha-D-manno-Heptose 1,7-bisphosphate + H2O <=> D-glycero-alpha-D-manno-Heptose 1-phosphate + Orthophosphate (R09771, EC 3.1.3.83). Catalysed by D-glycero-D-manno-heptose 1,7-bisphosphate phosphatase: gmhB.
Step 4: D-glycero-alpha-D-manno-Heptose 1-phosphate => GDP-D-glycero-alpha-D-manno-heptose. Reaction R09772. No gene is listed for this step.

UDP-GalNAcA biosynthesis, UDP-GlcNAc => UDP-GalNAcA (module M01036, partly present):
Step 1: UDP-N-acetyl-alpha-D-glucosamine => UDP-N-acetyl-2-amino-2-deoxy-D-glucuronate. UDP-N-acetyl-alpha-D-glucosamine + 2 NAD+ + H2O <=> UDP-N-acetyl-2-amino-2-deoxy-D-glucuronate + 2 NADH + 2 H+ (R00421, EC 1.1.1.136). Catalysed by UDP-N-acetyl-D-glucosamine/UDP-N-acetyl-D-galactosamine dehydrogenase: tviB (EY643_02555), EY643_07245.
Step 2: UDP-N-acetyl-2-amino-2-deoxy-D-glucuronate <=> UDP-N-acetyl-D-galactosaminuronic acid. Reaction R08706. No gene is listed for this step.
Step 3: From the substrate of step 1: UDP-N-acetyl-alpha-D-glucosamine => UDP-N-acetyl-D-galactosamine. Reaction R00418. No gene is listed for this step.
Step 4: UDP-N-acetyl-D-galactosamine => UDP-N-acetyl-D-galactosaminuronic acid. UDP-N-acetyl-D-galactosamine + 2 NAD+ + H2O <=> UDP-N-acetyl-D-galactosaminuronic acid + 2 NADH + 2 H+ (R06894, EC 1.1.1.-). Catalysed by UDP-N-acetyl-D-glucosamine/UDP-N-acetyl-D-galactosamine dehydrogenase: tviB, EY643_07245.

Further reactions:
UDP-N-acetyl-alpha-D-glucosamine => UDP-2-acetamido-4-dehydro-2,6-dideoxyglucose. UDP-N-acetyl-alpha-D-glucosamine <=> UDP-2-acetamido-4-dehydro-2,6-dideoxyglucose + H2O (R10266, EC 4.2.1.135). Catalysed by UDP-N-acetylglucosamine 4,6-dehydratase: EY643_06565.
UDP-glucose => UDP-glucuronate. UDP-glucose + H2O + 2 NAD+ <=> UDP-glucuronate + 2 NADH + 2 H+ (R00286, EC 1.1.1.22). Catalysed by UDPglucose 6-dehydrogenase: EY643_06030.
D-Glucose 1-phosphate <=> CDP-glucose. CTP + D-Glucose 1-phosphate <=> Diphosphate + CDP-glucose (R00956, EC 2.7.7.33). Catalysed by glucose-1-phosphate cytidylyltransferase: rfbF (EY643_19385).
D-Glucose 1-phosphate <=> UDP-glucose. UTP + D-Glucose 1-phosphate <=> Diphosphate + UDP-glucose (R00289, EC 2.7.7.9). Catalysed by UTP--glucose-1-phosphate uridylyltransferase: galU (EY643_16430).
N-Acetyl-alpha-D-glucosamine 1-phosphate => UDP-N-acetyl-alpha-D-glucosamine. UTP + N-Acetyl-alpha-D-glucosamine 1-phosphate <=> Diphosphate + UDP-N-acetyl-alpha-D-glucosamine (R00416, EC 2.7.7.23). Catalysed by bifunctional UDP-N-acetylglucosamine pyrophosphorylase / glucosamine-1-phosphate N-acetyltransferase: glmU (EY643_19345).

Modules complete in this genome:
CMP-KDO biosynthesis, ribulose-5P => CMP-KDO (M00063)
dTDP-L-Rha biosynthesis, Glc-1P => dTDP-L-Rha (M00793)
GDP-L-Fuc biosynthesis, GDP-Man => GDP-L-Fuc (M01016)
UDP-ManNAcA biosynthesis, UDP-GlcNAc => UDP-ManNAcA (M01014)
